Escherichia coli EDL933-1
=========================

Carbohydrate-active enzymes of this genome, by CAZy family (locus or protein name [GenBank protein]).
Taxonomy ID: 562
Lineage: cellular organisms; Bacteria; Pseudomonadati; Pseudomonadota; Gammaproteobacteria; Enterobacterales; Enterobacteriaceae; Escherichia
Glycoside Hydrolases (GH) in 52 proteins; GlycosylTransferases (GT) in 46 proteins; Carbohydrate Esterases (CE) in 6 proteins; Carbohydrate-Binding Modules (CBM) in 8 proteins

GH1
  A7402_09965 [AOD13153.1]
  A7402_11020 [AOD13162.1]
GH2
  A7402_09000 [AOD09801.1]
  A7402_26505 (LacZ) [AOD12946.1]
GH3
  A7402_20905 [AOD11949.1]
  A7402_14000 [AOD10697.1]
GH4
  A7402_16990 [AOD11239.1]
  A7402_05470 [AOD09150.1]
  A7402_03040 [AOD08731.1]
GH8
  A7402_06590 [AOD09355.1]
GH13
  A7402_18500 (fragment) [AOD11513.1]
  A7402_15805 [AOD11020.1]
  A7402_02420 [AOD08616.1]
  A7402_06340 [AOD09309.1]
  A7402_18495 (fragment) [AOD11512.1]
GH23
  A7402_01650 [AOD08485.1]
  A7402_09625 [AOD09910.1]
  A7402_11835 [AOD10301.1]
  A7402_20245 (EmtA) [AOD11826.1]
GH23+CBM50+CBM50
  A7402_00500 [AOD08273.1]
GH24
  A7402_24260 [AOD12547.1]
  A7402_22265 [AOD12196.1]
  A7402_15435 [AOD10954.1]
  A7402_22830 [AOD12291.1]
  A7402_14255 [AOD10744.1]
  A7402_17965 (fragment) [AOD11414.1]
  A7402_19720 [AOD11739.1]
  A7402_11440 (fragment) [AOD10236.1]
  A7402_17970 (fragment) [AOD11415.1]
GH25
  A7402_14570 [AOD10802.1]
GH31
  A7402_05935 [AOD09231.1]
  A7402_04435 [AOD08976.1]
GH32
  A7402_12810 [AOD10475.1]
GH37
  A7402_06660 [AOD09367.1]
GH63
  A7402_08980 [AOD09797.1]
GH65
  A7402_18540 [AOD11521.1]
GH73
  A7402_21035 [AOD11975.1]
  A7402_06345 [AOD09310.1]
GH77
  A7402_07380 [AOD09505.1]
GH102
  A7402_10515 [AOD10069.1]
GH103
  A7402_11095 [AOD10175.1]
GH104
  A7402_20565 [AOD11886.1]
GH127
  A7402_06310 [AOD09303.1]
GH186
  A7402_21200 (MdoG) [AOD12006.1]
  A7402_18890 (MdoD) [AOD11586.1]
GHnc
  A7402_10290 [AOD10028.1]
  A7402_05705 [AOD09190.1]
  A7402_20955 [AOD11959.1]
GT1
  A7402_21480 [AOD12055.1]
GT2
  A7402_21195 [AOD13246.1]
  A7402_14770 [AOD10840.1]
  A7402_13330 [AOD10574.1]
  A7402_14865 [AOD10859.1]
  A7402_21985 [AOD12146.1]
  A7402_14875 [AOD10861.1]
  A7402_14790 [AOD10844.1]
  A7402_06130 [AOD09270.1]
  A7402_07015 [AOD09435.1]
  A7402_06580 (BcsA) [AOD09353.1]
GT4
  A7402_14845 [AOD10855.1]
  A7402_06090 [AOD09262.1]
  A7402_14815 [AOD10849.1]
  A7402_06065 [AOD09257.1]
  A7402_14890 [AOD10864.1]
  A7402_27340 [AOD13331.1]
GT5
  A7402_07300 [AOD09489.1]
GT8
  A7402_06075 [AOD09259.1]
  A7402_06085 [AOD09261.1]
GT9
  A7402_06105 [AOD09265.1]
  A7402_06060 [AOD09256.1]
  A7402_06100 [AOD09264.1]
GT19
  A7402_00650 [AOD08296.1]
GT20
  A7402_16120 [AOD11075.1]
GT26
  A7402_04890 [AOD09047.1]
GT28
  A7402_01105 [AOD08385.1]
GT30
  A7402_06055 [AOD09255.1]
GT35
  A7402_07375 [AOD09504.1]
  A7402_07305 [AOD09490.1]
GT44
  A7402_27685 [AOD13388.1]
  A7402_09510 (fragment) [AOD09894.1]
  A7402_09515 [AOD09895.1]
GT51
  A7402_12030 [AOD10338.1]
  A7402_07485 [AOD09525.1]
  A7402_08315 [AOD09677.1]
  A7402_00805 [AOD08326.1]
GT56
  A7402_04900 [AOD09049.1]
GT83
  A7402_13315 [AOD10571.1]
GT119
  A7402_25080 [AOD12683.1]
  A7402_01110 [AOD08386.1]
GT120
  A7402_04895 [AOD09048.1]
GT121
  A7402_06095 [AOD09263.1]
GTnc
  A7402_14780 [AOD10842.1]
  A7402_24120 [AOD12523.1]
  A7402_09530 [AOD09898.1]
CE4+GH153
  A7402_21980 (PgaB) [AOD12145.1]
CE8
  A7402_24355 [AOD12561.1]
CE9
  A7402_24890 [AOD12654.1]
  A7402_08705 [AOD09748.1]
CE11
  A7402_01075 [AOD08379.1]
CEnc
  A7402_02140 [AOD13087.1]
CBM34+GH13
  A7402_26205 [AOD12893.1]
CBM48+GH13
  A7402_07285 [AOD09486.1]
  A7402_07290 [AOD09487.1]
CBM50
  A7402_16310 [AOD11111.1]
  A7402_10150 [AOD10006.1]
  A7402_10895 (NlpD) [AOD10141.1]
  A7402_11285 [AOD10208.1]